Protein glycosylation in Ixodes scapularis

Class: Protein modification. Proteins placed by automatic annotation (unreviewed entries).

Other members. Genes: Q4PLY1, Q4PM70
